L-arginine biosynthesis in Mucilaginibacter frigoritolerans

Class: Amino-acid biosynthesis. Proteins placed by automatic annotation (unreviewed entries).

Sub-pathway: N(2)-acetyl-L-ornithine from L-glutamate
Step 2 of 4: acetylglutamate kinase (EC 2.7.2.8). Genes: argB (JN11_02074, A0A562U5W8)
  N-acetyl-L-glutamate + ATP = N-acetyl-L-glutamyl 5-phosphate + ADP [RHEA:14629]
Step 3 of 4: N-acetyl-gamma-glutamyl-phosphate reductase (EC 1.2.1.38). Genes: argC (JN11_02080, A0A562U6N2)
  N-acetyl-L-glutamate 5-semialdehyde + phosphate + NADP(+) = N-acetyl-L-glutamyl 5-phosphate + NADPH + H(+) [RHEA:21588]

Sub-pathway: carbamoyl phosphate from bicarbonate
Step 1 of 1: carbamoyl-phosphate synthase (glutamine-hydrolyzing) (EC 6.3.5.5). Genes: carA (JN11_00149, A0A562UF72)
  hydrogencarbonate + L-glutamine + 2 ATP + H2O = carbamoyl phosphate + L-glutamate + 2 ADP + phosphate + 2 H(+) [RHEA:18633]
  L-glutamine + H2O = L-glutamate + NH4(+) [RHEA:15889]

Sub-pathway: L-arginine from L-ornithine and carbamoyl phosphate
Step 3 of 3: argininosuccinate lyase (EC 4.3.2.1). Genes: argH (JN11_00215, A0A562UFB2)
  2-(N(omega)-L-arginino)succinate = fumarate + L-arginine [RHEA:24020]

Not placed at a step:
Member: N-succinylornithine carbamoyltransferase (EC 2.1.3.11). Genes: argF' (JN11_02078, A0A562U5F1)
  N(2)-succinyl-L-ornithine + carbamoyl phosphate = N(2)-succinyl-L-citrulline + phosphate + H(+) [RHEA:25884]
Other members. Genes: JN11_02081 (A0A562U4S1)
